EMBL GEMs Coprothermobacter platensis DSM 11748: Pyrimidine metabolism
Organism: Coprothermobacter platensis DSM 11748
5 reactions and 5 genes.
The model file names no subsystems; reactions are grouped by the subsystem or pathway that their identifiers have in BiGG, VMH, KEGG or MetaCyc, so a group may be only a fragment of its pathway.

- CTP + H+ + H2O → Ammonium + UTP in the cytosol. DCTP deaminase (EC 3.5.4.13), encoded by WP_018963081.1.
- Cytosine + Alpha-D-Ribose 1-phosphate → Cytidine + Phosphate in the cytosol. Pyrimidine-nucleoside phosphorylase (cytosine) (EC 2.4.2.2), encoded by WP_018963117.1.
- Cytidine + ITP → CMP + H+ + IDP in the cytosol. ITP:cytidine 5'-phosphotransferase (EC 2.7.1.48), encoded by WP_018962715.1.
- H+ + IDP + Phosphoenolpyruvate → ITP + Pyruvate in the cytosol. Pyruvate kinase(5) (EC 2.7.1.40), encoded by WP_018963175.1.
- ITP + Uridine → H+ + IDP + UMP in the cytosol. Uridine kinase (ITP:Uridine) (EC 2.7.1.48), encoded by WP_018962715.1 or WP_018962851.1.